Pathway: Polyketide sugar unit biosynthesis - Oxalobacter formigenes
KEGG pathway ofo00523
Organism: Oxalobacter formigenes (Prokaryotes > Bacteria > Betaproteobacteria > Oxalobacter)
Derived from the reference map by orthology, which does not show that the pathway is active here.
Class: Metabolism > Metabolism of terpenoids and polyketides

## dTDP-L-Rha biosynthesis, Glc-1P => dTDP-L-Rha (module M00793, complete in this genome)
Step 1: D-Glucose 1-phosphate => dTDP-glucose. dTTP + D-Glucose 1-phosphate <=> Diphosphate + dTDP-glucose (R02328, EC 2.7.7.24). Catalysed by glucose-1-phosphate thymidylyltransferase: rfbA (BRW83_1064).
Step 2: dTDP-glucose => dTDP-4-oxo-6-deoxy-D-glucose. dTDP-glucose <=> dTDP-4-oxo-6-deoxy-D-glucose + H2O (R06513, EC 4.2.1.46). Catalysed by dTDP-glucose 4,6-dehydratase: rfbB_1 (BRW83_1067).
Step 3: dTDP-4-oxo-6-deoxy-D-glucose <=> dTDP-4-dehydro-beta-L-rhamnose (R06514, EC 5.1.3.13). Catalysed by dTDP-4-dehydrorhamnose 3,5-epimerase: rfbC (BRW83_1065), rmlC (BRW83_1433).
Step 4: dTDP-4-dehydro-beta-L-rhamnose => dTDP-L-rhamnose. dTDP-L-rhamnose + NADP+ <=> dTDP-4-dehydro-beta-L-rhamnose + NADPH + H+ (R02777, EC 1.1.1.133). Catalysed by dTDP-4-dehydrorhamnose reductase: rmlD (BRW83_1066).

## Modules complete in this genome
- dTDP-L-Rha biosynthesis, Glc-1P => dTDP-L-Rha (M00793)
